Organism: Streptococcus australis ATCC 700641. Proteins placed by automatic annotation (unreviewed entries).

Member: tRNA-guanosine(34) preQ1 transglycosylase (EC 2.4.2.29). Genes: tgt (HMPREF9421_0268, E7S882)
  7-aminomethyl-7-carbaguanine + guanosine(34) in tRNA = 7-aminomethyl-7-carbaguanosine(34) in tRNA + guanine [RHEA:24104]
Member: S-adenosylmethionine:tRNA ribosyltransferase-isomerase (EC 2.4.99.17). Genes: queA (HMPREF9421_1766, E7SCC8)
  7-aminomethyl-7-carbaguanosine(34) in tRNA + S-adenosyl-L-methionine = epoxyqueuosine(34) in tRNA + adenine + L-methionine + 2 H(+) [RHEA:32155]

Pathway: tRNA-queuosine biosynthesis (trna modification) in Streptococcus australis ATCC 700641.
